Peptidoglycan biosynthesis in Parabacteroides distasonis ATCC 8503

Class: Cell wall biogenesis. Proteins placed by automatic annotation (unreviewed entries).

Member: UDP-N-acetylmuramate dehydrogenase (EC 1.3.1.98). Genes: murB (BDI_1148, A6LB47)
  UDP-N-acetyl-alpha-D-muramate + NADP(+) = UDP-N-acetyl-3-O-(1-carboxyvinyl)-alpha-D-glucosamine + NADPH + H(+) [RHEA:12248]
Member: glutamate racemase (EC 5.1.1.3). Genes: murI (BDI_3702, A6LI80)
  L-glutamate = D-glutamate [RHEA:12813]
Member: UDP-N-acetylmuramoyl-L-alanine--D-glutamate ligase (EC 6.3.2.9). Genes: murD (BDI_2489, A6LEU5)
  UDP-N-acetyl-alpha-D-muramoyl-L-alanine + D-glutamate + ATP = UDP-N-acetyl-alpha-D-muramoyl-L-alanyl-D-glutamate + ADP + phosphate + H(+) [RHEA:16429]
Member: UDP-N-acetylglucosamine 1-carboxyvinyltransferase (EC 2.5.1.7). Genes: murA (BDI_0477, A6L990)
  phosphoenolpyruvate + UDP-N-acetyl-alpha-D-glucosamine = UDP-N-acetyl-3-O-(1-carboxyvinyl)-alpha-D-glucosamine + phosphate [RHEA:18681]
Member: peptidoglycan glycosyltransferase (EC 2.4.99.28). Genes: mtgA (BDI_0528, A6L9E0)
  [GlcNAc-(1->4)-Mur2Ac(oyl-L-Ala-gamma-D-Glu-L-Lys-D-Ala-D-Ala)](n)-di-trans,octa-cis-undecaprenyl diphosphate + beta-D-GlcNAc-(1->4)-Mur2Ac(oyl-L-Ala-gamma-D-Glu-L-Lys-D-Ala-D-Ala)-di-trans,octa-cis-undecaprenyl diphosphate = [GlcNAc-(1->4)-Mur2Ac(oyl-L-Ala-gamma-D-Glu-L-Lys-D-Ala-D-Ala)](n+1)-di-trans,octa-cis-undecaprenyl diphosphate + di-trans,octa-cis-undecaprenyl diphosphate + H(+) [RHEA:23708]
Member: UDP-N-acetylmuramoyl-tripeptide--D-alanyl-D-alanine ligase (EC 6.3.2.10). Genes: murF (BDI_3366, A6LHA5)
  D-alanyl-D-alanine + UDP-N-acetyl-alpha-D-muramoyl-L-alanyl-gamma-D-glutamyl-meso-2,6-diaminopimelate + ATP = UDP-N-acetyl-alpha-D-muramoyl-L-alanyl-gamma-D-glutamyl-meso-2,6-diaminopimeloyl-D-alanyl-D-alanine + ADP + phosphate + H(+) [RHEA:28374]
Other members. Genes: BDI_0343 (A6L8W4), BDI_1004 (A6LAQ6)
